Organism: Eucalyptus grandis
Source: MapMan bin assignment (MapMan 3, Phytozome 201)

Genes assigned to this bin (1):
- 2-aminobutyrate

MapMan bin: not assigned > no ontology
Identifier: 35.1.1001
Parent bin: not assigned > no ontology
